Multi-process regulation > calcium-dependent signalling > calcium sensor and kinase (CPK)
Sorghum bicolor, MapMan bin assignment (PLAZA 5.0)

Identifier: 27.7.4
Parent bin: Multi-process regulation > calcium-dependent signalling

Genes assigned to this bin (28):
- LOC8082417 (calcium-dependent protein kinase 2)
- LOC8084131 (calcium-dependent protein kinase 11)
- LOC8085698 (calcium-dependent protein kinase 7)
- LOC8054903 (calcium-dependent protein kinase 1)
- LOC8061428 (calcium-dependent protein kinase 8)
- LOC8076020 (calcium-dependent protein kinase 5)
- LOC8084132 (nuclear pore complex protein NUP1)
- LOC8069270 (calcium-dependent protein kinase 25)
- LOC8073650 (calcium-dependent protein kinase 24)
- LOC8059106 (calcium-dependent protein kinase 22)
- LOC8056357 (calcium-dependent protein kinase 20)
- LOC8062861 (calcium-dependent protein kinase 23)
- LOC110432856 (calcium-dependent protein kinase 2)
- LOC8057328 (calcium-dependent protein kinase 18)
- LOC8064175 (calcium-dependent protein kinase 14)
- LOC8081148 (calcium-dependent protein kinase 17)
- LOC110434658 (calcium-dependent protein kinase 4)
- LOC8076280 (calcium-dependent protein kinase 28)
- LOC8060443 (calcium-dependent protein kinase 13)
- LOC8071421 (calcium-dependent protein kinase 25)
- LOC8085430 (calcium-dependent protein kinase 3)
- LOC8084231 (calcium-dependent protein kinase 29)
- LOC8064074 (calcium-dependent protein kinase 27)
- LOC8056596 (calcium-dependent protein kinase 12)
- LOC8064754 (calcium-dependent protein kinase 1)
- Sobic.009G167900
- LOC8066450 (calcium-dependent protein kinase 6)
- LOC8054150 (calcium-dependent protein kinase 9)
